A KEGG organism pathway
Organism: Weissella tructae WS08 (Prokaryotes > Bacteria > Bacilli > Weissella)
Derived from the reference map by orthology, which does not show that the pathway is active here.
Only part of this genome's gene assignments is listed here.

Reaction sequence 1 (genes listed for only part of it):
(1) Chorismate <=> Isochorismate (R01717, EC 5.4.4.2). Catalysed by menaquinone-specific isochorismate synthase: WS08_0961.
(2) Isochorismate => 2-Succinyl-5-enolpyruvyl-6-hydroxy-3-cyclohexene-1-carboxylate. Isochorismate + 2-Oxoglutarate <=> 2-Succinyl-5-enolpyruvyl-6-hydroxy-3-cyclohexene-1-carboxylate + CO2 (R08165, EC 2.2.1.9). Catalysed by 2-succinyl-5-enolpyruvyl-6-hydroxy-3-cyclohexene-1-carboxylate synthase: WS08_0960.
(3) 2-Succinyl-5-enolpyruvyl-6-hydroxy-3-cyclohexene-1-carboxylate => (1R,6R)-6-Hydroxy-2-succinylcyclohexa-2,4-diene-1-carboxylate. 2-Succinyl-5-enolpyruvyl-6-hydroxy-3-cyclohexene-1-carboxylate <=> (1R,6R)-6-Hydroxy-2-succinylcyclohexa-2,4-diene-1-carboxylate + Pyruvate (R08166, EC 4.2.99.20). Catalysed by 2-succinyl-6-hydroxy-2,4-cyclohexadiene-1-carboxylate synthase: WS08_0959.
(4) (1R,6R)-6-Hydroxy-2-succinylcyclohexa-2,4-diene-1-carboxylate => 2-Succinylbenzoate. 2-Succinylbenzoate + H2O <=> (1R,6R)-6-Hydroxy-2-succinylcyclohexa-2,4-diene-1-carboxylate (R04031, EC 4.2.1.113). Catalysed by o-succinylbenzoate synthase: WS08_0958.
(5) 2-Succinylbenzoate => 2-Succinylbenzoyl-CoA. ATP + 2-Succinylbenzoate + CoA <=> AMP + Diphosphate + 2-Succinylbenzoyl-CoA (R04030, EC 6.2.1.26). Catalysed by o-succinylbenzoate---CoA ligase: WS08_1201.
(6) 2-Succinylbenzoyl-CoA <=> 1,4-Dihydroxy-2-naphthoyl-CoA. 2-Succinylbenzoyl-CoA <=> 1,4-Dihydroxy-2-naphthoyl-CoA + H2O (R07263, EC 4.1.3.36). Catalysed by naphthoate synthase: WS08_1202.
(7) 1,4-Dihydroxy-2-naphthoyl-CoA => 1,4-Dihydroxy-2-naphthoate. 1,4-Dihydroxy-2-naphthoyl-CoA + H2O <=> 1,4-Dihydroxy-2-naphthoate + CoA (R07262, EC 3.1.2.28). Catalysed by 1,4-dihydroxy-2-naphthoyl-CoA hydrolase: WS08_1203.
(8) 1,4-Dihydroxy-2-naphthoate + all-trans-Polyprenyl diphosphate => Demethylmenaquinol. all-trans-Polyprenyl diphosphate + 1,4-Dihydroxy-2-naphthoate <=> Demethylmenaquinol + Diphosphate + CO2 (R10757, EC 2.5.1.74). Catalysed by 1,4-dihydroxy-2-naphthoate polyprenyltransferase: WS08_1240.
(9) Demethylmenaquinol => Menaquinol. Reaction R09736.

The pathway described above: Ubiquinone and other terpenoid-quinone biosynthesis - Weissella tructae WS08
KEGG pathway wce00130
Class: Metabolism > Metabolism of cofactors and vitamins

Ubiquinone (UQ), also called coenzyme Q, and plastoquinone (PQ) are electron carriers in oxidative phosphorylation and photosynthesis, respectively. The quinoid nucleus of ubiquinone is derived from the shikimate pathway; 4-hydroxybenzoate is directly formed from chorismate in bacteria, while it can be formed from either chorismate or tyrosine in yeast. The following biosynthesis of terpenoid moiety involves reactions of prenylation, decarboxylation, and three hydroxylations alternating with three methylations. The order of these reactions are somewhat different between bacteria and yeast. Phylloquinone (vitamin K1), menaquinone (vitamin K2), and tocopherol (vitamin E) are fat-soluble vitamins. Phylloquinone is a compound present in all photosynthetic plants serving as a cofactor for photosystem I-mediated electron transport. Menaquinone is an obligatory component of the electron-transfer pathway in bacteria.
